Pentose phosphate pathway in Cohnella lubricantis

Class: Carbohydrate degradation. Proteins placed by automatic annotation (unreviewed entries).

Sub-pathway: D-ribose 5-phosphate from D-ribulose 5-phosphate (non-oxidative stage)
Step 1 of 1: ribose-5-phosphate isomerase (EC 5.3.1.6). Genes: rpiA (H4Q31_19550, A0A841TDX4)
  aldehydo-D-ribose 5-phosphate = D-ribulose 5-phosphate [RHEA:14657]

Sub-pathway: D-glyceraldehyde 3-phosphate and beta-D-fructose 6-phosphate from D-ribose 5-phosphate and D-xylulose 5-phosphate (non-oxidative stage)
Step 2 of 3: transaldolase (EC 2.2.1.2). Genes: fsa (H4Q31_02290, A0A841T7T2), fsa (H4Q31_08410, A0A841TBE3)
  D-sedoheptulose 7-phosphate + D-glyceraldehyde 3-phosphate = D-erythrose 4-phosphate + beta-D-fructose 6-phosphate [RHEA:17053]

Sub-pathway: D-ribulose 5-phosphate from D-glucose 6-phosphate (oxidative stage)
Step 1 of 3: glucose-6-phosphate dehydrogenase (NADP(+)) (EC 1.1.1.49); glucose-6-phosphate dehydrogenase [NAD(P)(+)] (EC 1.1.1.363). Genes: zwf (H4Q31_14415, A0A841TBU3), zwf (H4Q31_15045, A0A841TEC5), zwf (H4Q31_08420, A0A841TEE1)
  D-glucose 6-phosphate + NADP(+) = 6-phospho-D-glucono-1,5-lactone + NADPH + H(+) [RHEA:15841]
Step 3 of 3: phosphogluconate dehydrogenase (NADP(+)-dependent, decarboxylating) (EC 1.1.1.44). Genes: gndA (H4Q31_07950, A0A841TB46)
  6-phospho-D-gluconate + NADP(+) = D-ribulose 5-phosphate + CO2 + NADPH [RHEA:10116]
